2-deoxy-D-ribose 1-phosphate degradation in Mongoliibacter ruber

Class: Carbohydrate degradation. Proteins placed by automatic annotation (unreviewed entries).

Sub-pathway: D-glyceraldehyde 3-phosphate and acetaldehyde from 2-deoxy-alpha-D-ribose 1-phosphate
Step 2 of 2: deoxyribose-phosphate aldolase (EC 4.1.2.4). Genes: deoC (CLW00_102186, A0A2T0WSP5)
  2-deoxy-D-ribose 5-phosphate = D-glyceraldehyde 3-phosphate + acetaldehyde [RHEA:12821]
